Amino acid metabolism > biosynthesis > pyruvate family > pyruvate-derived amino acids > acetolactate synthase complex
Cucumis sativus L., MapMan bin assignment (PLAZA 5.0)

Identifier: 4.1.3.2.1
Parent bin: Amino acid metabolism > biosynthesis > pyruvate family > pyruvate-derived amino acids
Child terms with annotated genes: Amino acid metabolism > biosynthesis > pyruvate family > pyruvate-derived amino acids > acetolactate synthase complex > catalytic subunit (1); Amino acid metabolism > biosynthesis > pyruvate family > pyruvate-derived amino acids > acetolactate synthase complex > regulatory subunit (2)

Amino acid metabolism > biosynthesis > pyruvate family > pyruvate-derived amino acids > acetolactate synthase complex > catalytic subunit (1):
CsaV3_1G000560

Amino acid metabolism > biosynthesis > pyruvate family > pyruvate-derived amino acids > acetolactate synthase complex > regulatory subunit (2):
- CsaV3_1G044260
- CsaV3_5G014210
